L-phenylalanine biosynthesis in Selenihalanaerobacter shriftii

Class: Amino-acid biosynthesis. Proteins placed by automatic annotation (unreviewed entries).

Sub-pathway: phenylpyruvate from prephenate
Step 1 of 1: prephenate dehydratase (EC 4.2.1.51). Genes: pheA (SAMN02745118_01642, A0A1T4MY63)
  prephenate + H(+) = 3-phenylpyruvate + CO2 + H2O [RHEA:21648]
